A KEGG organism pathway
Organism: Mycolicibacterium duvalii (Prokaryotes > Bacteria > Actinomycetota > Mycolicibacterium)
Derived from the reference map by orthology, which does not show that the pathway is active here.
Only part of this genome's gene assignments is listed here.

[Reactions]
  Cholesterol => Cholest-4-en-3-one. Cholesterol + Oxygen <=> Cholest-4-en-3-one + Hydrogen peroxide (R01459, EC 1.1.3.6). Catalysed by cholesterol oxidase: choD (MDUV_32580).
  Androstenedione => Androsta-1,4-diene-3,17-dione. Androstenedione + Acceptor <=> Androsta-1,4-diene-3,17-dione + Reduced acceptor (R09884, EC 1.3.99.4). Catalysed by 3-oxosteroid 1-dehydrogenase: MDUV_04270, MDUV_26880, MDUV_26900.
  3-Hydroxy-9,10-secoandrosta-1,3,5(10)-triene-9,17-dione => 3,4-Dihydroxy-9,10-secoandrosta-1,3,5(10)-triene-9,17-dione. 3-Hydroxy-9,10-secoandrosta-1,3,5(10)-triene-9,17-dione + Reduced FMN + Oxygen <=> 3,4-Dihydroxy-9,10-secoandrosta-1,3,5(10)-triene-9,17-dione + FMN + H2O (R09819, EC 1.14.14.12). Catalysed by 3-hydroxy-9,10-secoandrosta-1,3,5(10)-triene-9,17-dione monooxygenase reductase component: MDUV_49020.
  3-[(3aS,4S,7aS)-7a-Methyl-1,5-dioxo-octahydro-1H-inden-4-yl]propanoate => 3-[(3aS,4S,7aS)-7a-Methyl-1,5-dioxo-octahydro-1H-inden-4-yl]propanoyl-CoA. ATP + 3-[(3aS,4S,7aS)-7a-Methyl-1,5-dioxo-octahydro-1H-inden-4-yl]propanoate + CoA <=> AMP + Diphosphate + 3-[(3aS,4S,7aS)-7a-Methyl-1,5-dioxo-octahydro-1H-inden-4-yl]propanoyl-CoA (R10769, EC 6.2.1.41). Catalysed by HIP---CoA ligase: MDUV_18420, fadD3 (MDUV_49150).
  (2E)-3-[(3aS,4S,5R,7aS)-5-Hydroxy-7a-methyl-1-oxooctahydro-1H-inden-4-yl]prop-2-enoyl-CoA => 3-[(3aS,4S,5R,7aS)-5-Hydroxy-7a-methyl-1-oxooctahydro-1H-inden-4-yl]-3-hydroxypropanoyl-CoA. (2E)-3-[(3aS,4S,5R,7aS)-5-Hydroxy-7a-methyl-1-oxooctahydro-1H-inden-4-yl]prop-2-enoyl-CoA + H2O <=> 3-[(3aS,4S,5R,7aS)-5-Hydroxy-7a-methyl-1-oxooctahydro-1H-inden-4-yl]-3-hydroxypropanoyl-CoA (R13477, EC 4.2.1.-). Catalysed by enoyl-CoA hydratase: MDUV_09930.
  3-[(3aS,4S,5R,7aS)-5-Hydroxy-7a-methyl-1-oxooctahydro-1H-inden-4-yl]-3-oxopropanoyl-CoA => Acetyl-CoA + (3aS,4S,5R,7aS)-5-Hydroxy-7a-methyl-1-oxooctahydro-1H-indene-4-carboxyl-CoA. 3-[(3aS,4S,5R,7aS)-5-Hydroxy-7a-methyl-1-oxooctahydro-1H-inden-4-yl]-3-oxopropanoyl-CoA + CoA <=> (3aS,4S,5R,7aS)-5-Hydroxy-7a-methyl-1-oxooctahydro-1H-indene-4-carboxyl-CoA + Acetyl-CoA (R13479, EC 2.3.1.16). Catalysed by acetyl-CoA acyltransferase: MDUV_00180, MDUV_01320, MDUV_04630, MDUV_17230, fadA (MDUV_19500), MDUV_19970, MDUV_25110, ltp1 (MDUV_54360).
  9-Carboxy-6-methyl-3,7-dioxononanoyl-CoA => Acetyl-CoA + 7-Carboxy-4-methyl-5-oxoheptanoyl-CoA. 9-Carboxy-6-methyl-3,7-dioxononanoyl-CoA + CoA <=> 7-Carboxy-4-methyl-5-oxoheptanoyl-CoA + Acetyl-CoA (R13483, EC 2.3.1.16). Catalysed by acetyl-CoA acyltransferase: MDUV_00180, MDUV_01320, MDUV_04630, MDUV_17230, fadA, MDUV_19970, MDUV_25110, ltp1.
  (25R)-3-Oxocholest-4-en-26-oyl-CoA <=> (25S)-3-Oxocholest-4-en-26-oyl-CoA (R13462, EC 5.1.99.4). Catalysed by alpha-methylacyl-CoA racemase: MDUV_01420, mcr (MDUV_30360).
  5alpha-Androstane-3,17-dione => Androstenedione. 5alpha-Androstane-3,17-dione + Acceptor <=> Androstenedione + Reduced acceptor (R01834, EC 1.3.99.5). Catalysed by 3-oxo-5alpha-steroid 4-dehydrogenase: MDUV_26670.
  3,24-Dioxocholest-4-en-26-oyl-CoA => Propanoyl-CoA + 3-Oxochol-4-en-24-oyl-CoA. 3,24-Dioxocholest-4-en-26-oyl-CoA + CoA <=> 3-Oxochol-4-en-24-oyl-CoA + Propanoyl-CoA (R13467, EC 2.3.1.16). Catalysed by acetyl-CoA acyltransferase: MDUV_00180, MDUV_01320, MDUV_04630, MDUV_17230, fadA, MDUV_19970, MDUV_25110, ltp1.
  3,22-Dioxochol-4-en-24-oyl-CoA => Acetyl-CoA + 3-Oxopregnene-20-carboxyl-CoA. 3,22-Dioxochol-4-en-24-oyl-CoA + CoA <=> 3-Oxopregnene-20-carboxyl-CoA + Acetyl-CoA (R13471, EC 2.3.1.16). Catalysed by acetyl-CoA acyltransferase: MDUV_00180, MDUV_01320, MDUV_04630, MDUV_17230, fadA, MDUV_19970, MDUV_25110, ltp1.
  3-Oxo-4,17-pregnadiene-20-carboxyl-CoA => 17-Hydroxy-3-oxo-4-pregnene-20-carboxyl-CoA. 3-Oxo-4,17-pregnadiene-20-carboxyl-CoA + H2O <=> 17-Hydroxy-3-oxo-4-pregnene-20-carboxyl-CoA (R13473, EC 4.2.1.-). Catalysed by 3-oxo-4,17-pregnadiene-20-carboxyl-CoA hydratase beta subunit: MDUV_49410.

The pathway described above: Steroid degradation - Mycolicibacterium duvalii
KEGG pathway mdu00984
Class: Metabolism > Xenobiotics biodegradation and metabolism
